UDP-alpha-D-glucuronate biosynthesis in Paenibacillus xerothermodurans

Class: Nucleotide-sugar biosynthesis. Proteins placed by automatic annotation (unreviewed entries).

Sub-pathway: UDP-alpha-D-glucuronate from UDP-alpha-D-glucose
Step 1 of 1: UDP-glucose 6-dehydrogenase (EC 1.1.1.22). Genes: CBW46_004260 (A0A2W1NCF6)
  UDP-alpha-D-glucose + 2 NAD(+) + H2O = UDP-alpha-D-glucuronate + 2 NADH + 3 H(+) [RHEA:23596]
